ABA biosynthesis and mediated signaling

Organism: Oryza longistaminata
Source: Plant Reactome R-OLO-3899368

Inferred computationally, by protein orthology, from the curated rice pathway; names of forms and residue numbers follow that pathway's proteins.

Parent pathway: Hormone signaling, transport, and metabolism
Sub-pathways:
- Abscisic acid biosynthesis
- Abscisic acid (ABA) mediated signaling

Participating genes (sub-pathways included) (14): AMDW01039591.1_FG001, AMDW01040765.1_FG001, KN538688.1_FG044, KN538690.1_FG036, KN538710.1_FG050, KN538723.1_FG060, KN538843.1_FG035, KN539025.1_FG004, KN539491.1_FG008, KN539707.1_FG006, KN539820.1_FG001, KN539994.1_FG004, KN540785.1_FG003, KN541773.1_FG001